Steroid biosynthesis - Trachypithecus francoisi (Francois's langur)
KEGG pathway tfn00100
Organism: Trachypithecus francoisi (Francois's langur) (Eukaryotes > Animals > Mammals > Primates)
Derived from the reference map by orthology, which does not show that the pathway is active here.
Class: Metabolism > Lipid metabolism

Cholesterol biosynthesis, FPP => cholesterol (module M00101, complete in this genome)
1) trans,trans-Farnesyl diphosphate => Presqualene diphosphate. 2 trans,trans-Farnesyl diphosphate <=> Diphosphate + Presqualene diphosphate (R00702, EC 2.5.1.21). Catalysed by farnesyl-diphosphate farnesyltransferase: FDFT1 (117063482).
2) Presqualene diphosphate => Squalene. Presqualene diphosphate + NADPH + H+ <=> Diphosphate + Squalene + NADP+ (R02872, EC 2.5.1.21). Catalysed by farnesyl-diphosphate farnesyltransferase: FDFT1.
3) Squalene => (S)-2,3-Epoxysqualene. Squalene + Oxygen + [Reduced NADPH---hemoprotein reductase] <=> (S)-2,3-Epoxysqualene + [Oxidized NADPH---hemoprotein reductase] + H2O (R02874, EC 1.14.14.17). Catalysed by squalene monooxygenase: SQLE (117079024).
4) (S)-2,3-Epoxysqualene <=> Lanosterol (R03199, EC 5.4.99.7). Catalysed by lanosterol synthase: LSS (117095879).
5) Lanosterol => 4,4-Dimethyl-5alpha-cholesta-8,14,24-trien-3beta-ol. Lanosterol + 3 [Reduced NADPH---hemoprotein reductase] + 3 Oxygen <=> 4,4-Dimethyl-5alpha-cholesta-8,14,24-trien-3beta-ol + Formate + 3 [Oxidized NADPH---hemoprotein reductase] + 4 H2O (R05640, EC 1.14.14.154). Catalysed by sterol 14alpha-demethylase: 117073642.
6) 4,4-Dimethyl-5alpha-cholesta-8,14,24-trien-3beta-ol => 14-Demethyllanosterol. 14-Demethyllanosterol + NADP+ <=> 4,4-Dimethyl-5alpha-cholesta-8,14,24-trien-3beta-ol + NADPH + H+ (R05639, EC 1.3.1.70). Catalysed by Delta14-sterol reductase: TM7SF2 (117081206); Delta14-sterol reductase (lamin-B receptor): LBR (117076126).
7) 14-Demethyllanosterol => 4alpha-Methylzymosterol-4-carboxylate. 14-Demethyllanosterol + 6 Ferrocytochrome b5 + 3 Oxygen + 6 H+ <=> 4alpha-Methylzymosterol-4-carboxylate + 6 Ferricytochrome b5 + 4 H2O (R07509, EC 1.14.18.9). Catalysed by methylsterol monooxygenase: MSMO1 (117086094).
8) 4alpha-Methylzymosterol-4-carboxylate => 3-Keto-4-methylzymosterol. 4alpha-Methylzymosterol-4-carboxylate + NADP+ <=> 3-Keto-4-methylzymosterol + NADPH + H+ + CO2 (R07494, EC 1.1.1.170). Catalysed by sterol-4alpha-carboxylate 3-dehydrogenase (decarboxylating): NSDHL (117078175).
9) 3-Keto-4-methylzymosterol => 4alpha-Methylzymosterol. 3-Keto-4-methylzymosterol + NADPH + H+ <=> 4alpha-Methylzymosterol + NADP+ (R07495, EC 1.1.1.270). Catalysed by 17beta-estradiol 17-dehydrogenase / 3beta-hydroxysteroid 3-dehydrogenase: HSD17B7 (117074787).
10) 4alpha-Methylzymosterol => 4alpha-Carboxy-5alpha-cholesta-8,24-dien-3beta-ol. 4alpha-Methylzymosterol + 6 Ferrocytochrome b5 + 3 Oxygen + 6 H+ <=> 4alpha-Carboxy-5alpha-cholesta-8,24-dien-3beta-ol + 6 Ferricytochrome b5 + 4 H2O (R12403, EC 1.14.18.9). Catalysed by methylsterol monooxygenase: MSMO1.
11) 4alpha-Carboxy-5alpha-cholesta-8,24-dien-3beta-ol => Zymosterone. 4alpha-Carboxy-5alpha-cholesta-8,24-dien-3beta-ol + NADP+ <=> Zymosterone + NADPH + H+ + CO2 (R12404, EC 1.1.1.170). Catalysed by sterol-4alpha-carboxylate 3-dehydrogenase (decarboxylating): NSDHL.
12) Zymosterone => Zymosterol. Zymosterone + NADPH + H+ <=> Zymosterol + NADP+ (R12405, EC 1.1.1.270). Catalysed by 17beta-estradiol 17-dehydrogenase / 3beta-hydroxysteroid 3-dehydrogenase: HSD17B7.
13) Zymosterol <=> 5alpha-Cholest-8-en-3beta-ol. Zymosterol + NADPH + H+ <=> 5alpha-Cholest-8-en-3beta-ol + NADP+ (R07498, EC 1.3.1.72). Catalysed by Delta24-sterol reductase: DHCR24 (117091964).
14) 5alpha-Cholest-8-en-3beta-ol => Lathosterol. Lathosterol <=> 5alpha-Cholest-8-en-3beta-ol (R03353, EC 5.3.3.5). Catalysed by cholestenol Delta-isomerase: EBP (117077373).
15) Lathosterol => 7-Dehydrocholesterol. Lathosterol + 2 Ferrocytochrome b5 + Oxygen + 2 H+ <=> 7-Dehydrocholesterol + 2 Ferricytochrome b5 + 2 H2O (R07215, EC 1.14.19.20). Catalysed by Delta7-sterol 5-desaturase: SC5D (117079880).
16) 7-Dehydrocholesterol => Cholesterol. Cholesterol + NAD+ <=> 7-Dehydrocholesterol + NADH + H+ (R01451, EC 1.3.1.21). Catalysed by 7-dehydrocholesterol reductase: DHCR7 (117080058). Alternatively: Cholesterol + NADP+ <=> 7-Dehydrocholesterol + NADPH + H+ (R01456, EC 1.3.1.21). Catalysed by 7-dehydrocholesterol reductase: DHCR7.

Cholecalciferol biosynthesis (module M00103, complete in this genome)
1) 7-Dehydrocholesterol => Vitamin D3. 7-Dehydrocholesterol + hn <=> Vitamin D3 (R03311). Non-enzymatic.
2) Vitamin D3 => Calcidiol. Calcidiol + [Oxidized NADPH---hemoprotein reductase] + H2O <=> Vitamin D3 + [Reduced NADPH---hemoprotein reductase] + Oxygen (R03611, EC 1.14.14.24). Catalysed by vitamin D 25-hydroxylase: 117080292.
3) Calcidiol => Calcitriol. Calcidiol + 2 Reduced adrenal ferredoxin + 2 H+ + Oxygen <=> Calcitriol + Oxidized adrenal ferredoxin + H2O (R03610, EC 1.14.15.18). Catalysed by calcidiol 1-monooxygenase (25-hydroxyvitamin D3 1alpha-hydroxylase): 117089857.

Further reactions
  Obtusifoliol => 4alpha-Methyl-5alpha-ergosta-8,14,24(28)-trien-3beta-ol. Obtusifoliol + 3 [Reduced NADPH---hemoprotein reductase] + 3 Oxygen <=> 4alpha-Methyl-5alpha-ergosta-8,14,24(28)-trien-3beta-ol + Formate + 3 [Oxidized NADPH---hemoprotein reductase] + 4 H2O (R05731, EC 1.14.14.154). Catalysed by sterol 14alpha-demethylase: 117073642.
  4alpha-Methyl-5alpha-ergosta-8,14,24(28)-trien-3beta-ol => 4alpha-Methylfecosterol. 4alpha-Methyl-5alpha-ergosta-8,14,24(28)-trien-3beta-ol + NADPH + H+ <=> 4alpha-Methylfecosterol + NADP+ (R07483, EC 1.3.1.70). Catalysed by Delta14-sterol reductase: TM7SF2.
  4alpha-Methylfecosterol <=> 24-Methylenelophenol (R07484, EC 5.3.3.5). Catalysed by cholestenol Delta-isomerase: EBP.
  Delta7-Avenasterol => 5-Dehydroavenasterol. Delta7-Avenasterol + 2 Ferrocytochrome b5 + Oxygen + 2 H+ <=> 5-Dehydroavenasterol + 2 Ferricytochrome b5 + 2 H2O (R07486, EC 1.14.19.20). Catalysed by Delta7-sterol 5-desaturase: SC5D.
  5-Dehydroavenasterol <=> Isofucosterol (R07487, EC 1.3.1.21). Catalysed by 7-dehydrocholesterol reductase: DHCR7.
  Isofucosterol => beta-Sitosterol. Isofucosterol + NADPH + H+ <=> beta-Sitosterol + NADP+ (R07488, EC 1.3.1.-). Catalysed by Delta24-sterol reductase: DHCR24.
  Episterol => 5-Dehydroepisterol. Episterol + 2 Ferrocytochrome b5 + Oxygen + 2 H+ <=> 5-Dehydroepisterol + 2 Ferricytochrome b5 + 2 H2O (R07491, EC 1.14.19.20). Catalysed by Delta7-sterol 5-desaturase: SC5D.
  5-Dehydroepisterol <=> 24-Methylenecholesterol (R07492, EC 1.3.1.21). Catalysed by 7-dehydrocholesterol reductase: DHCR7.
  24-Methylenecholesterol => Campesterol. 24-Methylenecholesterol + NADPH + H+ <=> Campesterol + NADP+ (R07493, EC 1.3.1.-). Catalysed by Delta24-sterol reductase: DHCR24.
  Episterol => 5,7,24(28)-Ergostatrienol. Episterol + 2 Ferrocytochrome b5 + Oxygen + 2 H+ <=> 5,7,24(28)-Ergostatrienol + 2 Ferricytochrome b5 + 2 H2O (R07505). Catalysed by Delta7-sterol 5-desaturase: SC5D.
  24-Methylenecholesterol => 24-epi-Campesterol. 24-Methylenecholesterol + NADPH + H+ <=> 24-epi-Campesterol + NADP+ (R11096, EC 1.3.1.-). Catalysed by Delta24-sterol reductase: DHCR24.
  Lanosterol <=> 24,25-Dihydrolanosterol. Lanosterol + NADPH + H+ <=> 24,25-Dihydrolanosterol + NADP+ (R03689, EC 1.3.1.72). Catalysed by Delta24-sterol reductase: DHCR24.
  Lanosterol => 4,4-Dimethyl-5alpha-cholesta-8,14,24-trien-3beta-ol. Lanosterol + 6 Reduced ferredoxin + 6 H+ + 3 Oxygen <=> 4,4-Dimethyl-5alpha-cholesta-8,14,24-trien-3beta-ol + Formate + 6 Oxidized ferredoxin + 4 H2O (R12323, EC 1.14.15.36). Catalysed by sterol 14alpha-demethylase: 117073642.
  14-Demethyllanosterol <=> 4,4-Dimethyl-5alpha-cholesta-8-en-3beta-ol. 14-Demethyllanosterol + NADPH + H+ <=> 4,4-Dimethyl-5alpha-cholesta-8-en-3beta-ol + NADP+ (R07499, EC 1.3.1.72). Catalysed by Delta24-sterol reductase: DHCR24.
  Zymosterol <=> 5alpha-Cholesta-7,24-dien-3beta-ol (R04804, EC 5.3.3.5). Catalysed by cholestenol Delta-isomerase: EBP.
  7-Dehydrodesmosterol <=> 7-Dehydrocholesterol. 7-Dehydrodesmosterol + NADPH + H+ <=> 7-Dehydrocholesterol + NADP+ (R07507, EC 1.3.1.72). Catalysed by Delta24-sterol reductase: DHCR24.
  Lathosterol <=> 5alpha-Cholesta-7,24-dien-3beta-ol. Lathosterol + NADP+ <=> 5alpha-Cholesta-7,24-dien-3beta-ol + NADPH + H+ (R05703, EC 1.3.1.72). Catalysed by Delta24-sterol reductase: DHCR24.
  Cholesterol <=> Desmosterol. Cholesterol + NADP+ <=> Desmosterol + H+ + NADPH (R01457, EC 1.3.1.72). Catalysed by Delta24-sterol reductase: DHCR24.
  Cholesterol <=> Cholesterol ester. Acyl-CoA + Cholesterol <=> CoA + Cholesterol ester (R01461, EC 2.3.1.26). Catalysed by sterol O-acyltransferase: SOAT1 (117076693), SOAT2 (117090055).
  Cholesterol ester => Cholesterol. Cholesterol ester + H2O <=> Cholesterol + Fatty acid (R01462, EC 3.1.1.13). Catalysed by lysosomal acid lipase/cholesteryl ester hydrolase: LIPA (117086234); bile salt-stimulated lipase: CEL (117073810).
  Calcidiol => Secalciferol. Calcidiol + 2 Reduced adrenal ferredoxin + 2 H+ + Oxygen <=> Secalciferol + 2 Oxidized adrenal ferredoxin + H2O (R09516, EC 1.14.15.16). Catalysed by vitamin D3 24-hydroxylase: 117068948.
  Calcitriol => Calcitetrol. Calcitriol + 2 Reduced adrenal ferredoxin + 2 H+ + Oxygen <=> Calcitetrol + 2 Oxidized adrenal ferredoxin + H2O (R09515, EC 1.14.15.16). Catalysed by vitamin D3 24-hydroxylase: 117068948.

Compounds on the reference map, across all species
Cholesterol; trans,trans-Farnesyl diphosphate; Squalene; (S)-2,3-Epoxysqualene; 7-Dehydrocholesterol; Lathosterol; Calcidiol; Calcitriol; Ergosterol; Lanosterol; beta-Sitosterol; Campesterol; Desmosterol; Cycloartenol; Obtusifoliol; Cycloeucalenol; Cholesterol ester; Presqualene diphosphate; 5alpha-Cholest-8-en-3beta-ol; Fecosterol; 4alpha-Methylzymosterol; 7-Dehydrodesmosterol; 14-Demethyllanosterol; 24,25-Dihydrolanosterol; Zymosterol; 5alpha-Cholesta-7,24-dien-3beta-ol; Ergosta-5,7,22,24(28)-tetraen-3beta-ol; Vitamin D2; Stigmasterol; Vitamin D3; Secalciferol; Brassicasterol; Isofucosterol; 24-Methylidenecycloartanol; 4,4-Dimethyl-5alpha-cholesta-8,14,24-trien-3beta-ol; 4alpha-Methyl-5alpha-ergosta-8,14,24(28)-trien-3beta-ol; 24-Methylenelophenol; 24-Ethylidenelophenol; 4alpha-Methylfecosterol; Episterol; 5-Dehydroepisterol; 24-Methylenecholesterol; Delta7-Avenasterol; 5-Dehydroavenasterol; 4alpha-Methylzymosterol-4-carboxylate; 3-Keto-4-methylzymosterol; 4,4-Dimethyl-5alpha-cholesta-8-en-3beta-ol; Calcitetrol; 24-epi-Campesterol; 4alpha-Carboxy-5alpha-cholesta-8,24-dien-3beta-ol; 3beta-Hydroxy-4beta,14alpha-dimethyl-9beta,19-cyclo-5alpha-ergost-24(24(1))-en-4alpha-carboxylate; 3beta-Hydroxyergosta-7,24(24(1))-dien-4alpha-carboxylate; 4alpha-Carboxy-stigmasta-7,24(24(1))-dien-3beta-ol; Cycloeucalenone; Episterone; Avenastenone; Zymosterone

Modules complete in this genome
  Cholecalciferol biosynthesis (M00103)
  Cholesterol biosynthesis, FPP => cholesterol (M00101)

Related pathways
  Primary bile acid biosynthesis; Steroid hormone biosynthesis; Terpenoid backbone biosynthesis
